EMBL GEMs Bartonella bacilliformis KC583 KC583 ATCC 35685: Valine, leucine, and isoleucine metabolism
Organism: Bartonella bacilliformis KC583 KC583 ATCC 35685
12 reactions and 2 genes.
The model file names no subsystems; reactions are grouped by the subsystem or pathway that their identifiers have in BiGG, VMH, KEGG or MetaCyc, so a group may be only a fragment of its pathway.

reaction | equation | compartment | EC | gene rule | PMID
ACHBS: 2-aceto-2-hydroxybutanoate synthase | 2-Oxobutanoate + H+ + Pyruvate -> (S)-2-Aceto-2-hydroxybutanoate + CO2 | cytosol | 2.2.1.6 | - | -
KARA2: Ketol-acid reductoisomerase (2-Acetolactate) | (S)-2-Aceto-2-hydroxybutanoate + H+ + NADPH <-> (R)-2,3-Dihydroxy-3-methylpentanoate + NADP+ | cytosol | 1.1.1.86 | ilvC [WP_005767368_1] | -
DHAD2: Dihydroxy-acid dehydratase (2,3-dihydroxy-3-methylpentanoate) | (R)-2,3-Dihydroxy-3-methylpentanoate -> (S)-3-Methyl-2-oxopentanoate + H2O | cytosol | 4.2.1.9 | - | -
ILETA: Isoleucine transaminase | 2-Oxoglutarate + L-Isoleucine <-> (S)-3-Methyl-2-oxopentanoate + L-Glutamate | cytosol | 2.6.1.42 | BARBAKC583_RS03635 [WP_005767020_1] | -
LEUTA: Leucine transaminase | 2-Oxoglutarate + L-Leucine <-> 4-Methyl-2-oxopentanoate + L-Glutamate | cytosol | 2.6.1.67 | BARBAKC583_RS03635 [WP_005767020_1] | -
VALTA: Valine transaminase | 2-Oxoglutarate + L-Valine <-> 3-Methyl-2-oxobutanoate + L-Glutamate | cytosol | 2.6.1.6 | BARBAKC583_RS03635 [WP_005767020_1] | -
IPPS: 2-isopropylmalate synthase | 3-Methyl-2-oxobutanoate + Acetyl-CoA + H2O -> 3-Carboxy-3-hydroxy-4-methylpentanoate + CoA + H+ | cytosol | 2.3.3.13 | - | -
IPPMIb: 2-isopropylmalate hydratase | 2-Isopropylmaleate + H2O <-> 3-Carboxy-3-hydroxy-4-methylpentanoate | cytosol | 4.2.1.33 | - | -
IPMD: 3-isopropylmalate dehydrogenase | 3-Carboxy-2-hydroxy-4-methylpentanoate + NAD+ -> 3-Carboxy-4-methyl-2-oxopentanoate + H+ + NADH | cytosol | 1.1.1.85 | - | -
OMCDC: 2-Oxo-4-methyl-3-carboxypentanoate decarboxylation | 3-Carboxy-4-methyl-2-oxopentanoate + H+ -> 4-Methyl-2-oxopentanoate + CO2 | cytosol | 1.1.1.85 | none (spontaneous) | -
IPPMIa: 3-isopropylmalate dehydratase | 3-Carboxy-2-hydroxy-4-methylpentanoate <-> 2-Isopropylmaleate + H2O | cytosol | 4.2.1.33 | - | -
KARA1: Ketol-acid reductoisomerase (2,3-dihydroxy-3-methylbutanoate) | (R)-2,3-Dihydroxy-3-methylbutanoate + NADP+ <-> (S)-2-Acetolactate + H+ + NADPH | cytosol | 1.1.1.86 | ilvC [WP_005767368_1] | -

Genes: BARBAKC583_RS03635, ilvC